Organism: Methanobrevibacter gottschalkii DSM 11977. Proteins placed by automatic annotation (unreviewed entries).

Sub-pathway: IMP from hypoxanthine
Step 1 of 1: hypoxanthine phosphoribosyltransferase (EC 2.4.2.8). Genes: hpt (EDC42_0483, A0A3N5B6D5)
  IMP + diphosphate = hypoxanthine + 5-phospho-alpha-D-ribose 1-diphosphate [RHEA:17973]
  GMP + diphosphate = guanine + 5-phospho-alpha-D-ribose 1-diphosphate [RHEA:25424]

Pathway: IMP biosynthesis via salvage pathway (purine metabolism) in Methanobrevibacter gottschalkii DSM 11977.
